EMBL GEMs Salinibacter ruber DSM 13855 DSM 13855 M31: Transport, Inner Membrane
Organism: Salinibacter ruber DSM 13855 DSM 13855 M31
72 reactions and 13 genes.
The model file names no subsystems; reactions are grouped by the subsystem or pathway that their identifiers have in BiGG, VMH, KEGG or MetaCyc, so a group may be only a fragment of its pathway.

1. 1,2 diacylglycerol transport via flipping (periplasm to cytoplasm, n-C18:1) (12DGR181tipp)
   1,2-Diacyl-sn-glycerol (dioctadec-11-enoyl, n-C18:1) [periplasm] -> 1,2-Diacyl-sn-glycerol (dioctadec-11-enoyl, n-C18:1) [cytosol]

2. 2-Acyl-sn-glycero-3-phosphoethanolamine (n-C16:0) transporter via facilitated diffusion (periplasm) (2AGPE160tipp)
   2-Acyl-sn-glycero-3-phosphoethanolamine (n-C16:0) [periplasm] -> 2-Acyl-sn-glycero-3-phosphoethanolamine (n-C16:0) [cytosol]

3. 2-Acyl-sn-glycero-3-phosphoethanolamine (n-C18:0) transporter via facilitated diffusion (periplasm) (2AGPE180tipp)
   2-Acyl-sn-glycero-3-phosphoethanolamine (n-C18:0) [periplasm] -> 2-Acyl-sn-glycero-3-phosphoethanolamine (n-C18:0) [cytosol]

4. 2DHGLCNkt tpp (2DHGLCNkt_tpp)
   H+ [periplasm] + 2-Dehydro-D-gluconate [periplasm] -> H+ [cytosol] + 2-Dehydro-D-gluconate [cytosol]

5. 3OXOADPt LPAREN pp RPAREN (3OXOADPt_pp)
   H+ [periplasm] + 3-Oxoadipate [periplasm] <-> H+ [cytosol] + 3-Oxoadipate [cytosol]

6. 4 hydroxyphenylacetate transport in via proton symport periplasm (4HOXPACt2pp)
   H+ [periplasm] + 4-Hydroxyphenylacetate [periplasm] -> H+ [cytosol] + 4-Hydroxyphenylacetate [cytosol]
   Genes: YP_444462.1 or YP_444511.1

7. D-alanyl-D-alanine (DalaDala) transport via ABC system (periplasm) (ALAALAabcpp)
   ATP [cytosol] + H2O [cytosol] + D-Alanyl-D-alanine [periplasm] -> ADP [cytosol] + D-Alanyl-D-alanine [cytosol] + H+ [cytosol] + Phosphate [cytosol]

8. Arsenite transporter via sodium antiport (periplasm) (ASO3t4pp)
   Arsenite [cytosol] + Sodium [periplasm] -> Sodium [cytosol] + Arsenite [periplasm]
   Genes: YP_446559.1

9. L-aspartate transport in via proton symport (periplasm) (ASPt2pp)
   L-Aspartate [periplasm] + H+ [periplasm] -> L-Aspartate [cytosol] + H+ [cytosol]
   Genes: YP_445873.1

10. Butanesulfonate transport via ABC system (periplasm) (BUTSO3abcpp)
   ATP [cytosol] + H2O [cytosol] + Butanesulfonate [periplasm] -> ADP [cytosol] + Butanesulfonate [cytosol] + H+ [cytosol] + Phosphate [cytosol]

11. Butyrate transport via proton symport, reversible (periplasm) (BUTt2rpp)
   Butyrate (n-C4:0) [periplasm] + H+ [periplasm] <-> Butyrate (n-C4:0) [cytosol] + H+ [cytosol]

12. L-Cysteinylglycine (Cys-Gly) transport via ABC system (periplasm) (CGLYabcpp)
   ATP [cytosol] + H2O [cytosol] + Cys-Gly [periplasm] -> ADP [cytosol] + Cys-Gly [cytosol] + H+ [cytosol] + Phosphate [cytosol]

13. CO2 transporter via diffusion (periplasm) (CO2tpp)
   CO2 [periplasm] <-> CO2 [cytosol]
   Genes: none (spontaneous)

14. Copper transport via ABC system (periplasm) (CUabcpp), EC 3.6.3.4
   ATP [cytosol] + H2O [cytosol] + Cu2+ [periplasm] -> ADP [cytosol] + Cu2+ [cytosol] + H+ [cytosol] + Phosphate [cytosol]
   Genes: YP_444471.1

15. D-alanine transport in via proton symport (periplasm) (DALAt2pp)
   D-Alanine [periplasm] + H+ [periplasm] -> D-Alanine [cytosol] + H+ [cytosol]

16. Ethanesulfonate transport via ABC system (periplasm) (ETHSO3abcpp)
   ATP [cytosol] + H2O [cytosol] + Ethanesulfonate [periplasm] -> ADP [cytosol] + Ethanesulfonate [cytosol] + H+ [cytosol] + Phosphate [cytosol]

17. Ethanol reversible transport via diffusion (periplasm) (ETOHtrpp)
   Ethanol [periplasm] <-> Ethanol [cytosol]
   Genes: none (spontaneous)

18. Enterochelin transport (secretion) (FEENTERtpp)
   Enterochelin [cytosol] + H+ [periplasm] -> H+ [cytosol] + Enterochelin [periplasm]

19. Sn-glycerol-3-phosphoethanolamine transport via ABC system (periplasm) (G3PEabcpp)
   ATP [cytosol] + H2O [cytosol] + Sn-Glycero-3-phosphoethanolamine [periplasm] -> ADP [cytosol] + Sn-Glycero-3-phosphoethanolamine [cytosol] + H+ [cytosol] + Phosphate [cytosol]

20. Sn-glycerol-3-phosphoglycerol transport via ABC system (periplasm) (G3PGabcpp)
   ATP [cytosol] + H2O [cytosol] + Glycerophosphoglycerol [periplasm] -> ADP [cytosol] + Glycerophosphoglycerol [cytosol] + H+ [cytosol] + Phosphate [cytosol]

21. D-galactose transport in via proton symport (periplasm) (GALt2pp)
   D-Galactose [periplasm] + H+ [periplasm] -> D-Galactose [cytosol] + H+ [cytosol]

22. D-glucose transport in via proton symport (periplasm) (GLCt2pp)
   D-Glucose [periplasm] + H+ [periplasm] -> D-Glucose [cytosol] + H+ [cytosol]
   Genes: YP_446936.1

23. L-glutamate transport via proton symport, reversible (periplasm) (GLUt2rpp)
   L-Glutamate [periplasm] + H+ [periplasm] <-> L-Glutamate [cytosol] + H+ [cytosol]
   Genes: YP_445873.1

24. Glycerol-3-phosphate : phosphate antiporter (periplasm) (GLYC3Pt6pp)
   Phosphate [cytosol] + Glycerol 3-phosphate [periplasm] -> Glycerol 3-phosphate [cytosol] + Phosphate [periplasm]

25. Glycerol transport via channel (periplasm) (GLYCtpp)
   Glycerol [cytosol] <-> Glycerol [periplasm]
   Genes: none (spontaneous)

26. Guanine transport in via proton symport (periplasm) (GUAt2pp)
   Guanine [periplasm] + H+ [periplasm] -> Guanine [cytosol] + H+ [cytosol]

27. H2O transport via diffusion (periplasm) (H2Otpp)
   H2O [periplasm] <-> H2O [cytosol]
   Genes: none (spontaneous)

28. Hydrogen transport diffusion (periplasm) (H2tpp)
   H2 [periplasm] <-> H2 [cytosol]
   Genes: none (spontaneous)

29. Hexanoate transport via proton symport, reversible (periplasm) (HEXt2rpp)
   H+ [periplasm] + Hexanoate (n-C6:0) [periplasm] <-> H+ [cytosol] + Hexanoate (n-C6:0) [cytosol]

30. Na+/myo-inositol symporter (periplasm) (INOSTt4pp)
   Myo-Inositol [periplasm] + Sodium [periplasm] -> Myo-Inositol [cytosol] + Sodium [cytosol]
   Genes: YP_446930.1

31. Isethionate transport via ABC system (periplasm) (ISETACabcpp)
   ATP [cytosol] + H2O [cytosol] + Isethionic acid [periplasm] -> ADP [cytosol] + H+ [cytosol] + Isethionic acid [cytosol] + Phosphate [cytosol]

32. Methanol reversible transport via diffusion (periplasm) (MEOHtrpp)
   Methanol [periplasm] <-> Methanol [cytosol]
   Genes: none (spontaneous)

33. Methanesulfonate transport via ABC system (periplasm) (MSO3abcpp)
   ATP [cytosol] + H2O [cytosol] + Methanesulfonate [periplasm] -> ADP [cytosol] + H+ [cytosol] + Methanesulfonate [cytosol] + Phosphate [cytosol]

34. Oxalate:Formate antiporter (periplasm) (OXFOt4pp)
   Formate [cytosol] + Oxalate [periplasm] <-> Oxalate [cytosol] + Formate [periplasm]

35. Phosphatidate transport via ABC system (n-C12:0, periplasm) (PA120abcpp)
   ATP [cytosol] + H2O [cytosol] + 1,2-didodecanoyl-sn-glycerol 3-phosphate [cytosol] -> ADP [cytosol] + H+ [cytosol] + Phosphate [cytosol] + 1,2-didodecanoyl-sn-glycerol 3-phosphate [periplasm]
   Genes: YP_446388.1 or YP_446927.1

36. Phosphatidate transport via ABC system (n-C14:0, periplasm) (PA140abcpp)
   ATP [cytosol] + H2O [cytosol] + 1,2-ditetradecanoyl-sn-glycerol 3-phosphate [cytosol] -> ADP [cytosol] + H+ [cytosol] + Phosphate [cytosol] + 1,2-ditetradecanoyl-sn-glycerol 3-phosphate [periplasm]
   Genes: YP_446388.1 or YP_446927.1

37. Phosphatidate transport via ABC system (n-C14:1, periplasm) (PA141abcpp)
   ATP [cytosol] + H2O [cytosol] + 1,2-ditetradec-7-enoyl-sn-glycerol 3-phosphate [cytosol] -> ADP [cytosol] + H+ [cytosol] + Phosphate [cytosol] + 1,2-ditetradec-7-enoyl-sn-glycerol 3-phosphate [periplasm]
   Genes: YP_446388.1 or YP_446927.1

38. Phosphatidate transport via ABC system (n-C16:0, periplasm) (PA160abcpp)
   ATP [cytosol] + H2O [cytosol] + 1,2-dihexadecanoyl-sn-glycerol 3-phosphate [cytosol] -> ADP [cytosol] + H+ [cytosol] + Phosphate [cytosol] + 1,2-dihexadecanoyl-sn-glycerol 3-phosphate [periplasm]
   Genes: YP_446388.1 or YP_446927.1

39. Phosphatidate transport via ABC system (n-C16:1, periplasm) (PA161abcpp)
   ATP [cytosol] + H2O [cytosol] + 1,2-dihexadec-9-enoyl-sn-glycerol 3-phosphate [cytosol] -> ADP [cytosol] + H+ [cytosol] + Phosphate [cytosol] + 1,2-dihexadec-9-enoyl-sn-glycerol 3-phosphate [periplasm]
   Genes: YP_446388.1 or YP_446927.1

40. Phosphatidate transport via ABC system (n-C18:0, periplasm) (PA180abcpp)
   ATP [cytosol] + H2O [cytosol] + 1,2-dioctadecanoyl-sn-glycerol 3-phosphate [cytosol] -> ADP [cytosol] + H+ [cytosol] + Phosphate [cytosol] + 1,2-dioctadecanoyl-sn-glycerol 3-phosphate [periplasm]
   Genes: YP_446388.1 or YP_446927.1

41. Phosphatidate transport via ABC system (n-C18:1, periplasm) (PA181abcpp)
   ATP [cytosol] + H2O [cytosol] + 1,2-dioctadec-11-enoyl-sn-glycerol 3-phosphate [cytosol] -> ADP [cytosol] + H+ [cytosol] + Phosphate [cytosol] + 1,2-dioctadec-11-enoyl-sn-glycerol 3-phosphate [periplasm]
   Genes: YP_446388.1 or YP_446927.1

42. Phosphatidylethanolamine transport via ABC system (n-C12:0, periplasm) (PE120abcpp)
   ATP [cytosol] + H2O [cytosol] + Phosphatidylethanolamine (didodecanoyl, n-C12:0) [cytosol] -> ADP [cytosol] + H+ [cytosol] + Phosphate [cytosol] + Phosphatidylethanolamine (didodecanoyl, n-C12:0) [periplasm]
   Genes: YP_446268.1 or YP_446388.1 or YP_446927.1

43. Phosphatidylethanolamine transport via ABC system (n-C14:0, periplasm) (PE140abcpp)
   ATP [cytosol] + H2O [cytosol] + Phosphatidylethanolamine (ditetradecanoyl, n-C14:0) [cytosol] -> ADP [cytosol] + H+ [cytosol] + Phosphate [cytosol] + Phosphatidylethanolamine (ditetradecanoyl, n-C14:0) [periplasm]
   Genes: YP_446388.1 or YP_446927.1

44. Phosphatidylethanolamine transport via ABC system (n-C14:1, periplasm) (PE141abcpp)
   ATP [cytosol] + H2O [cytosol] + Phosphatidylethanolamine (ditetradec-7-enoyl, n-C14:1) [cytosol] -> ADP [cytosol] + H+ [cytosol] + Phosphate [cytosol] + Phosphatidylethanolamine (ditetradec-7-enoyl, n-C14:1) [periplasm]
   Genes: YP_446388.1 or YP_446927.1

45. Phosphatidylethanolamine transport via ABC system (n-C16:0, periplasm) (PE160abcpp)
   ATP [cytosol] + H2O [cytosol] + Phosphatidylethanolamine (dihexadecanoyl, n-C16:0) [cytosol] -> ADP [cytosol] + H+ [cytosol] + Phosphate [cytosol] + Phosphatidylethanolamine (dihexadecanoyl, n-C16:0) [periplasm]
   Genes: YP_446268.1 or YP_446388.1 or YP_446927.1

46. Phosphatidylethanolamine transport via ABC system (n-C16:1, periplasm) (PE161abcpp)
   ATP [cytosol] + H2O [cytosol] + Phosphatidylethanolamine (dihexadec-9enoyl, n-C16:1) [cytosol] -> ADP [cytosol] + H+ [cytosol] + Phosphate [cytosol] + Phosphatidylethanolamine (dihexadec-9enoyl, n-C16:1) [periplasm]
   Genes: YP_446268.1 or YP_446388.1 or YP_446927.1

47. Phosphatidylethanolamine transport via ABC system (n-C18:0, periplasm) (PE180abcpp)
   ATP [cytosol] + H2O [cytosol] + Phosphatidylethanolamine (dioctadecanoyl, n-C18:0) [cytosol] -> ADP [cytosol] + H+ [cytosol] + Phosphate [cytosol] + Phosphatidylethanolamine (dioctadecanoyl, n-C18:0) [periplasm]
   Genes: YP_446268.1 or YP_446388.1 or YP_446927.1

48. Phosphatidylethanolamine transport via ABC system (n-C18:1, periplasm) (PE181abcpp)
   ATP [cytosol] + H2O [cytosol] + Phosphatidylethanolamine (dioctadec-11-enoyl, n-C18:1) [cytosol] -> ADP [cytosol] + H+ [cytosol] + Phosphate [cytosol] + Phosphatidylethanolamine (dioctadec-11-enoyl, n-C18:1) [periplasm]
   Genes: YP_446268.1 or YP_446388.1 or YP_446927.1

49. Phosphatidylglycerol transport via ABC system (n-C12:0, periplasm) (PG120abcpp)
   ATP [cytosol] + H2O [cytosol] + Phosphatidylglycerol (didodecanoyl, n-C12:0) [cytosol] -> ADP [cytosol] + H+ [cytosol] + Phosphate [cytosol] + Phosphatidylglycerol (didodecanoyl, n-C12:0) [periplasm]
   Genes: YP_446388.1 or YP_446927.1

50. Phosphatidylglycerol transport via ABC system (n-C14:0, periplasm) (PG140abcpp)
   ATP [cytosol] + H2O [cytosol] + Phosphatidylglycerol (ditetradecanoyl, n-C14:0) [cytosol] -> ADP [cytosol] + H+ [cytosol] + Phosphate [cytosol] + Phosphatidylglycerol (ditetradecanoyl, n-C14:0) [periplasm]
   Genes: YP_446388.1 or YP_446927.1

51. Phosphatidylglycerol transport via ABC system (n-C14:1, periplasm) (PG141abcpp)
   ATP [cytosol] + H2O [cytosol] + Phosphatidylglycerol (ditetradec-7-enoyl, n-C14:1) [cytosol] -> ADP [cytosol] + H+ [cytosol] + Phosphate [cytosol] + Phosphatidylglycerol (ditetradec-7-enoyl, n-C14:1) [periplasm]
   Genes: YP_446388.1 or YP_446927.1

52. Phosphatidylglycerol transport via ABC system (n-C16:0, periplasm) (PG160abcpp)
   ATP [cytosol] + H2O [cytosol] + Phosphatidylglycerol (dihexadecanoyl, n-C16:0) [cytosol] -> ADP [cytosol] + H+ [cytosol] + Phosphate [cytosol] + Phosphatidylglycerol (dihexadecanoyl, n-C16:0) [periplasm]
   Genes: YP_446388.1 or YP_446927.1

53. Phosphatidylglycerol transport via ABC system (n-C16:1, periplasm) (PG161abcpp)
   ATP [cytosol] + H2O [cytosol] + Phosphatidylglycerol (dihexadec-9-enoyl, n-C16:1) [cytosol] -> ADP [cytosol] + H+ [cytosol] + Phosphate [cytosol] + Phosphatidylglycerol (dihexadec-9-enoyl, n-C16:1) [periplasm]
   Genes: YP_446388.1 or YP_446927.1

54. Phosphatidylglycerol transport via ABC system (n-C18:0, periplasm) (PG180abcpp)
   ATP [cytosol] + H2O [cytosol] + Phosphatidylglycerol (dioctadecanoyl, n-C18:0) [cytosol] -> ADP [cytosol] + H+ [cytosol] + Phosphate [cytosol] + Phosphatidylglycerol (dioctadecanoyl, n-C18:0) [periplasm]
   Genes: YP_446388.1 or YP_446927.1

55. Phosphatidylglycerol transport via ABC system (n-C18:1, periplasm) (PG181abcpp)
   ATP [cytosol] + H2O [cytosol] + Phosphatidylglycerol (dioctadec-11-enoyl, n-C18:1) [cytosol] -> ADP [cytosol] + H+ [cytosol] + Phosphate [cytosol] + Phosphatidylglycerol (dioctadec-11-enoyl, n-C18:1) [periplasm]
   Genes: YP_446388.1 or YP_446927.1

56. Phosphatidylglycerophosphate transport via ABC system (n-C12:0, periplasm) (PGP120abcpp)
   ATP [cytosol] + H2O [cytosol] + Phosphatidylglycerophosphate (didodecanoyl, n-C12:0) [cytosol] -> ADP [cytosol] + H+ [cytosol] + Phosphate [cytosol] + Phosphatidylglycerophosphate (didodecanoyl, n-C12:0) [periplasm]
   Genes: YP_446268.1 or YP_446388.1 or YP_446927.1

57. Phosphatidylglycerophosphate transport via ABC system (n-C14:0, periplasm) (PGP140abcpp)
   ATP [cytosol] + H2O [cytosol] + Phosphatidylglycerophosphate (ditetradecanoyl, n-C14:0) [cytosol] -> ADP [cytosol] + H+ [cytosol] + Phosphate [cytosol] + Phosphatidylglycerophosphate (ditetradecanoyl, n-C14:0) [periplasm]
   Genes: YP_446388.1 or YP_446927.1

58. Phosphatidylglycerophosphate transport via ABC system (n-C14:1, periplasm) (PGP141abcpp)
   ATP [cytosol] + H2O [cytosol] + Phosphatidylglycerophosphate (ditetradec-7-enoyl, n-C14:1) [cytosol] -> ADP [cytosol] + H+ [cytosol] + Phosphate [cytosol] + Phosphatidylglycerophosphate (ditetradec-7-enoyl, n-C14:1) [periplasm]
   Genes: YP_446388.1 or YP_446927.1

59. Phosphatidylglycerophosphate transport via ABC system (n-C16:0, periplasm) (PGP160abcpp)
   ATP [cytosol] + H2O [cytosol] + Phosphatidylglycerophosphate (dihexadecanoyl, n-C16:0) [cytosol] -> ADP [cytosol] + H+ [cytosol] + Phosphate [cytosol] + Phosphatidylglycerophosphate (dihexadecanoyl, n-C16:0) [periplasm]
   Genes: YP_446268.1 or YP_446388.1 or YP_446927.1

60. Phosphatidylglycerophosphate transport via ABC system (n-C16:1, periplasm) (PGP161abcpp)
   ATP [cytosol] + H2O [cytosol] + Phosphatidylglycerophosphate (dihexadec-9-enoyl, n-C16:1) [cytosol] -> ADP [cytosol] + H+ [cytosol] + Phosphate [cytosol] + Phosphatidylglycerophosphate (dihexadec-9-enoyl, n-C16:1) [periplasm]
   Genes: YP_446268.1 or YP_446388.1 or YP_446927.1

61. Phosphatidylglycerophosphate transport via ABC system (n-C18:0, periplasm) (PGP180abcpp)
   ATP [cytosol] + H2O [cytosol] + Phosphatidylglycerophosphate (dioctadecanoyl, n-C18:0) [cytosol] -> ADP [cytosol] + H+ [cytosol] + Phosphate [cytosol] + Phosphatidylglycerophosphate (dioctadecanoyl, n-C18:0) [periplasm]
   Genes: YP_446268.1 or YP_446388.1 or YP_446927.1

62. Phosphatidylglycerophosphate transport via ABC system (n-C18:1, periplasm) (PGP181abcpp)
   ATP [cytosol] + H2O [cytosol] + Phosphatidylglycerophosphate (dioctadec-11-enoyl, n-C18:1) [cytosol] -> ADP [cytosol] + H+ [cytosol] + Phosphate [cytosol] + Phosphatidylglycerophosphate (dioctadec-11-enoyl, n-C18:1) [periplasm]
   Genes: YP_446268.1 or YP_446388.1 or YP_446927.1

63. Inorganic diphosphatase (one proton translocation) (periplasm) (PPA_1pp), EC 3.6.1.1
   H2O [cytosol] + Diphosphate [cytosol] -> 2 Phosphate [cytosol] + H+ [periplasm]
   Genes: YP_444948.1

64. Na+/Propionate symporter (periplasm) (PPAt4pp)
   Sodium [periplasm] + Propionate (n-C3:0) [periplasm] -> Sodium [cytosol] + Propionate (n-C3:0) [cytosol]
   Genes: YP_445151.1

65. L-proline reversible transport via proton symport (periplasm) (PROt2rpp)
   H+ [periplasm] + L-Proline [periplasm] <-> H+ [cytosol] + L-Proline [cytosol]

66. Na+/Proline-L symporter (periplasm) (PROt4pp)
   Sodium [periplasm] + L-Proline [periplasm] -> Sodium [cytosol] + L-Proline [cytosol]
   Genes: YP_445151.1

67. Sulfoacetate transport via ABC system (periplasm) (SULFACabcpp)
   ATP [cytosol] + H2O [cytosol] + Sulfoacetate [periplasm] -> ADP [cytosol] + H+ [cytosol] + Phosphate [cytosol] + Sulfoacetate [cytosol]

68. Taurine transport via ABC system (periplasm) (TAURabcpp), EC 3.6.3.36
   ATP [cytosol] + H2O [cytosol] + Taurine [periplasm] -> ADP [cytosol] + H+ [cytosol] + Phosphate [cytosol] + Taurine [cytosol]

69. Arsenate reversible transport via symport (periplasm) (ASO4rt2rpp)
   H+ [periplasm] + Arsenate [periplasm] <-> Arsenate [cytosol] + H+ [cytosol]

70. Arsenate transporter via sodium antiport (periplasm) (ASO4t4pp)
   Arsenate [cytosol] + Sodium [periplasm] -> Sodium [cytosol] + Arsenate [periplasm]
   Genes: YP_446559.1

71. D-arabinose transport via proton symport (periplasm) (DARBt2rpp)
   H+ [periplasm] + D Arabinose [periplasm] -> H+ [cytosol] + D Arabinose [cytosol]

72. D-arabinose transport via proton antiport (periplasm) (DARBt3ipp)
   H+ [periplasm] + D Arabinose [cytosol] -> H+ [cytosol] + D Arabinose [periplasm]
   Genes: YP_446929.1

Genes: YP_444462.1, YP_444511.1, YP_446559.1, YP_445873.1, YP_444471.1, YP_446929.1, YP_446936.1, YP_446930.1, YP_446388.1, YP_446927.1, YP_446268.1, YP_444948.1, YP_445151.1